One subsystem of KBase model GCF_000017185.1, a genome-scale metabolic model of Methanococcus aeolicus Nankai-3: 3 reactions and 6 genes.
The model file names no subsystems; reactions are grouped by the subsystem or pathway that their identifiers have in BiGG, VMH, KEGG or MetaCyc, so a group may be only a fragment of its pathway.

1. hydrogenase (ubiquinone-8: 2 protons), EC 1.18.99.1
   2 H+ [cytosol] + H2 [cytosol] + Ubiquinone-8 [cytosol] <=> 2 H+ [extracellular space] + Ubiquinol-8 [cytosol]
   Genes: MAEO_RS04735 and MAEO_RS04740 and nuoB

2. succinate dehyrdogenase
   FADH2 + Ubiquinone-8 => FAD + H+ + Ubiquinol-8  (cytosol)
   Genes: tfrB and tfrA

3. Nitrate reductase (Ubiquinol-8), EC 1.7.99.4
   2 H+ [cytosol] + Nitrate [cytosol] + Ubiquinol-8 [cytosol] => H2O [cytosol] + 2 H+ [extracellular space] + Nitrite [cytosol] + Ubiquinone-8 [cytosol]
   Genes: MAEO_RS04190

Genes: MAEO_RS04735, MAEO_RS04740, nuoB, tfrB, tfrA, MAEO_RS04190

Subsystem: Oxidative Phosphorylation